A KEGG organism pathway
Organism: Mariniblastus fucicola (Prokaryotes > Bacteria > Planctomycetota > Mariniblastus)
Derived from the reference map by orthology, which does not show that the pathway is active here.

## Genes
  ddl (MFFC18_09890): D-alanine--D-alanine ligase [K01921; EC 6.3.2.4]

The pathway described above: Vancomycin resistance - Mariniblastus fucicola
KEGG pathway mff01502
Class: Human Diseases > Drug resistance: antimicrobial
